# Folate biosynthesis - Candidatus Mycobacterium methanotrophicum
KEGG pathway mmeh00790
Organism: Candidatus Mycobacterium methanotrophicum (Prokaryotes > Bacteria > Actinomycetota > Mycobacterium)
Derived from the reference map by orthology, which does not show that the pathway is active here.
Only part of this genome's gene assignments is listed here.
Class: Metabolism > Metabolism of cofactors and vitamins

[Tetrahydrofolate biosynthesis, GTP => THF (module M00126, partly present)]
(1) GTP => Formamidopyrimidine nucleoside triphosphate. GTP + H2O <=> Formamidopyrimidine nucleoside triphosphate (R00428, EC 3.5.4.16). Catalysed by GTP cyclohydrolase IA: folE (M5I08_21745).
(2) Formamidopyrimidine nucleoside triphosphate => 2,5-Diaminopyrimidine nucleoside triphosphate. Formamidopyrimidine nucleoside triphosphate + H2O <=> 2,5-Diaminopyrimidine nucleoside triphosphate + Formate (R05046, EC 3.5.4.16). Catalysed by GTP cyclohydrolase IA: folE.
(3) 2,5-Diaminopyrimidine nucleoside triphosphate <=> 2,5-Diamino-6-(5'-triphosphoryl-3',4'-trihydroxy-2'-oxopentyl)-amino-4-oxopyrimidine (R05048, EC 3.5.4.16). Catalysed by GTP cyclohydrolase IA: folE.
(4) 2,5-Diamino-6-(5'-triphosphoryl-3',4'-trihydroxy-2'-oxopentyl)-amino-4-oxopyrimidine => 7,8-Dihydroneopterin 3'-triphosphate. 7,8-Dihydroneopterin 3'-triphosphate + H2O <=> 2,5-Diamino-6-(5'-triphosphoryl-3',4'-trihydroxy-2'-oxopentyl)-amino-4-oxopyrimidine (R04639, EC 3.5.4.16). Catalysed by GTP cyclohydrolase IA: folE.
(5) 7,8-Dihydroneopterin 3'-triphosphate => Dihydroneopterin phosphate. Reaction R04638.
(6) Dihydroneopterin phosphate => 7,8-Dihydroneopterin. Reaction R04621.
(7) 7,8-Dihydroneopterin => 6-(Hydroxymethyl)-7,8-dihydropterin. 7,8-Dihydroneopterin <=> Glycolaldehyde + 6-(Hydroxymethyl)-7,8-dihydropterin (R03504, EC 4.1.2.25). Catalysed by 7,8-dihydroneopterin aldolase/epimerase/oxygenase: folB (M5I08_21735).
(8) 6-(Hydroxymethyl)-7,8-dihydropterin => 6-Hydroxymethyl-7,8-dihydropterin diphosphate. ATP + 6-(Hydroxymethyl)-7,8-dihydropterin <=> AMP + 6-Hydroxymethyl-7,8-dihydropterin diphosphate (R03503, EC 2.7.6.3). Catalysed by 2-amino-4-hydroxy-6-hydroxymethyldihydropteridine diphosphokinase: folK (M5I08_21730).
(9) From the product of step 7: 6-(Hydroxymethyl)-7,8-dihydropterin => Dihydropteroate. 6-(Hydroxymethyl)-7,8-dihydropterin + 4-Aminobenzoate <=> Dihydropteroate + H2O (R03066, EC 2.5.1.15). Catalysed by dihydropteroate synthase: folP (M5I08_21740).
(10) From the product of step 8: 6-Hydroxymethyl-7,8-dihydropterin diphosphate => Dihydropteroate. 6-Hydroxymethyl-7,8-dihydropterin diphosphate + 4-Aminobenzoate <=> Diphosphate + Dihydropteroate (R03067, EC 2.5.1.15). Catalysed by dihydropteroate synthase: folP.
(11) Dihydropteroate => Dihydrofolate. ATP + Dihydropteroate + L-Glutamate <=> ADP + Orthophosphate + Dihydrofolate (R02237, EC 6.3.2.12, 6.3.2.17). Catalysed by dihydrofolate synthase / folylpolyglutamate synthase: M5I08_11165.
(12) Dihydrofolate <=> Tetrahydrofolate. Reaction R00936 or R00939.

[Molybdenum cofactor biosynthesis, GTP => molybdenum cofactor (module M00880, partly present)]
(1) GTP => (8S)-3',8-Cyclo-7,8-dihydroguanosine 5'-triphosphate. GTP + S-Adenosyl-L-methionine + Reduced acceptor <=> (8S)-3',8-Cyclo-7,8-dihydroguanosine 5'-triphosphate + 5'-Deoxyadenosine + L-Methionine + Acceptor (R09394, EC 4.1.99.22). Catalysed by GTP 3',8-cyclase: moaA (M5I08_01565), moaA (M5I08_02745), moaA (M5I08_25170).
(2) (8S)-3',8-Cyclo-7,8-dihydroguanosine 5'-triphosphate => Precursor Z. (8S)-3',8-Cyclo-7,8-dihydroguanosine 5'-triphosphate + H2O <=> Precursor Z + Diphosphate (R11372, EC 4.6.1.17). Catalysed by cyclic pyranopterin monophosphate synthase: moaC (M5I08_01545), moaC (M5I08_02770), moaC (M5I08_25150).
(3) Precursor Z => Molybdopterin. Precursor Z + 2 Thiocarboxy-[sulfur-carrier protein] <=> Molybdopterin + 2 Sulfur-carrier protein (R09395, EC 2.8.1.12). Catalysed by molybdopterin synthase catalytic subunit: M5I08_02755.
(4) Molybdopterin => Adenylated molybdopterin. Reaction R09726.
(5) Adenylated molybdopterin => Molybdoenzyme molybdenum cofactor. Reaction R09735.

[Further reactions]
* 7,8-Dihydroneopterin => 7,8-Dihydroxanthopterin. 7,8-Dihydroneopterin + Oxygen <=> 7,8-Dihydroxanthopterin + Formate + Glycolaldehyde (R11037, EC 1.13.11.81). Catalysed by 7,8-dihydroneopterin aldolase/epimerase/oxygenase: folB.
* 7,8-Dihydroneopterin <=> 7,8-Dihydromonapterin (R11073, EC 5.1.99.8). Catalysed by 7,8-dihydroneopterin aldolase/epimerase/oxygenase: folB.
* Tetrahydrofolate <=> THF-L-glutamate. ATP + Tetrahydrofolate + L-Glutamate <=> ADP + Orthophosphate + THF-L-glutamate (R00942, EC 6.3.2.17). Catalysed by dihydrofolate synthase / folylpolyglutamate synthase: M5I08_11165.
* Chorismate => 4-Amino-4-deoxychorismate. Chorismate + L-Glutamine <=> 4-Amino-4-deoxychorismate + L-Glutamate (R01716, EC 2.6.1.85). Catalysed by para-aminobenzoate synthetase component II: M5I08_00095.
* THF-polyglutamate <=> THF-polyglutamate. ATP + THF-polyglutamate(n) + L-Glutamate <=> ADP + Orthophosphate + THF-polyglutamate(n+1) (R04241, EC 6.3.2.17). Catalysed by dihydrofolate synthase / folylpolyglutamate synthase: M5I08_11165.
